Glycine biosynthesis in Saccharimonas aalborgensis (SeqCode)

Class: Amino-acid biosynthesis. Proteins placed by automatic annotation (unreviewed entries).

Sub-pathway: glycine from L-serine
Step 1 of 1: glycine hydroxymethyltransferase (EC 2.1.2.1). Genes: glyA (L336_0302, R4PXS7)
  (6R)-5,10-methylene-5,6,7,8-tetrahydrofolate + glycine + H2O = (6S)-5,6,7,8-tetrahydrofolate + L-serine [RHEA:15481]
